Nucleotide salvage pathway in Prevotella brevis ATCC 19188
Subsystem of AGORA2 Prevotella brevis ATCC 19188, a genome-scale metabolic model of Prevotella brevis ATCC 19188, version 2.01. It holds 4 reactions and 3 genes.
Reactions are grouped by the subsystem they have in other AGORA2 strains.

1. Adenine Phosphoribosyltransferase, EC 2.4.2.7, 2.4.2.8
   Adenine + 5-Phospho-alpha-D-ribose 1-diphosphate => AMP + Diphosphate  (cytoplasm)
   Genes: g.242253.CDS.2634

2. Guanine Phosphoribosyltransferase, EC 2.4.2.22, 2.4.2.7, 2.4.2.8
   Guanine + 5-Phospho-alpha-D-ribose 1-diphosphate => GMP + Diphosphate  (cytoplasm)
   Genes: g.242253.CDS.1239

3. Hypoxanthine Phosphoribosyltransferase (Hypoxanthine), EC 2.4.2.8
   Hypoxanthine + 5-Phospho-alpha-D-ribose 1-diphosphate => IMP + Diphosphate  (cytoplasm)
   Genes: g.242253.CDS.1239

4. uracil phosphoribosyltransferase, EC 2.4.2.9
   5-Phospho-alpha-D-ribose 1-diphosphate + uracil => Diphosphate + UMP  (cytoplasm)
   Genes: unknown gene and g.242253.CDS.1438